Organism: Photorhabdus aegyptia. Proteins placed by automatic annotation (unreviewed entries).

Sub-pathway: L-histidine from 5-phospho-alpha-D-ribose 1-diphosphate
Step 1 of 9: ATP phosphoribosyltransferase (EC 2.4.2.17). Genes: hisG (BA1DRAFT_02779, A0A022PIC1)
  1-(5-phospho-beta-D-ribosyl)-ATP + diphosphate = 5-phospho-alpha-D-ribose 1-diphosphate + ATP [RHEA:18473]
Step 3 of 9: phosphoribosyl-AMP cyclohydrolase (EC 3.5.4.19); phosphoribosyl-ATP diphosphatase (EC 3.6.1.31). Genes: hisI (BA1DRAFT_02773, A0A022PER9)
  1-(5-phospho-beta-D-ribosyl)-5'-AMP + H2O = 1-(5-phospho-beta-D-ribosyl)-5-[(5-phospho-beta-D-ribosylamino)methylideneamino]imidazole-4-carboxamide [RHEA:20049]
  1-(5-phospho-beta-D-ribosyl)-ATP + H2O = 1-(5-phospho-beta-D-ribosyl)-5'-AMP + diphosphate + H(+) [RHEA:22828]
Step 4 of 9: 1-(5-phosphoribosyl)-5-[(5-phosphoribosylamino)methylideneamino]imidazole-4-carboxamide isomerase (EC 5.3.1.16). Genes: hisA (BA1DRAFT_03562, A0A022PEL7), hisA (BA1DRAFT_02775, A0A022PGJ0)
  1-(5-phospho-beta-D-ribosyl)-5-[(5-phospho-beta-D-ribosylamino)methylideneamino]imidazole-4-carboxamide = 5-[(5-phospho-1-deoxy-D-ribulos-1-ylimino)methylamino]-1-(5-phospho-beta-D-ribosyl)imidazole-4-carboxamide [RHEA:15469]
Step 5 of 9: imidazole glycerol-phosphate synthase (EC 4.3.2.10). Genes: BA1DRAFT_03231 (A0A022PI96), hisF (BA1DRAFT_02774, A0A022PIB7)
  5-[(5-phospho-1-deoxy-D-ribulos-1-ylimino)methylamino]-1-(5-phospho-beta-D-ribosyl)imidazole-4-carboxamide + L-glutamine = D-erythro-1-(imidazol-4-yl)glycerol 3-phosphate + 5-amino-1-(5-phospho-beta-D-ribosyl)imidazole-4-carboxamide + L-glutamate + H(+) [RHEA:24793]
Step 5 of 9: imidazole glycerol-phosphate synthase (EC 4.3.2.10); glutaminase (EC 3.5.1.2). Genes: hisH (BA1DRAFT_03230, A0A022PFC5), hisH (BA1DRAFT_02776, A0A022PJH7)
  5-[(5-phospho-1-deoxy-D-ribulos-1-ylimino)methylamino]-1-(5-phospho-beta-D-ribosyl)imidazole-4-carboxamide + L-glutamine = D-erythro-1-(imidazol-4-yl)glycerol 3-phosphate + 5-amino-1-(5-phospho-beta-D-ribosyl)imidazole-4-carboxamide + L-glutamate + H(+) [RHEA:24793]
  L-glutamine + H2O = L-glutamate + NH4(+) [RHEA:15889]
Step 6 of 9: imidazoleglycerol-phosphate dehydratase (EC 4.2.1.19); histidinol-phosphatase (EC 3.1.3.15). Genes: hisB (BA1DRAFT_02777, A0A022PG66)
  D-erythro-1-(imidazol-4-yl)glycerol 3-phosphate = 3-(imidazol-4-yl)-2-oxopropyl phosphate + H2O [RHEA:11040]
  L-histidinol phosphate + H2O = L-histidinol + phosphate [RHEA:14465]
Step 7 of 9: histidinol-phosphate transaminase (EC 2.6.1.9); histidinol dehydrogenase (EC 1.1.1.23). Genes: hisC (BA1DRAFT_02778, A0A022PES3)
  L-histidinol phosphate + 2-oxoglutarate = 3-(imidazol-4-yl)-2-oxopropyl phosphate + L-glutamate [RHEA:23744]
  L-histidinol + 2 NAD(+) + H2O = L-histidine + 2 NADH + 3 H(+) [RHEA:20641]

Pathway: L-histidine biosynthesis (amino-acid biosynthesis) in Photorhabdus aegyptia.
